# Clade-specific metabolism > Brassicaceae > glucosinolate degradation > myrosinase

Organism: Schrenkiella parvula
Source: MapMan bin assignment (PLAZA 5.0)

Genes assigned to this bin (4):
- Sp2g02940
- Sp2g07490
- Sp7g13070
- Sp7g13110

Identifier: 30.1.2.1
Parent bin: Clade-specific metabolism > Brassicaceae > glucosinolate degradation
